# PRKCB
Organism: Homo sapiens
Modification: phosphorylation
Evidence: text mining, prediction, high-throughput screens or automatic expansion of pathway diagrams; not curated as such by hand; the effect may be indirect
Protein name: Protein kinase C beta type

Proteins and sites reported downstream:
1. ABCA1: Ser1042 [KEA; PMID 17570479]
2. ACTN1: Thr50 [KEA; PMID 17570479]
3. ADD1: Ser436 [KEA; PMID 17570479]; Ser714 [KEA; PMID 17570479]; Ser726 [KEA; PMID 17570479]
4. ANAPC1: Ser373 [KEA; PMID 17570479]
5. AP2A1: Thr650 [KEA; PMID 17570479]; Ser652 [KEA; PMID 17570479]
6. APC: Ser1279 [KEA; PMID 17570479]
7. AQP2: Ser256 [KEA; PMID 17570479]
8. ARHGAP35: Ser1150 [KEA; PMID 17570479]
9. ATXN7: Ser849 [KEA; PMID 17570479]; Thr854 [KEA; PMID 17570479]
10. BCKDHA: Ser295 [KEA; PMID 17570479]
11. BCLAF1: Ser281 [KEA; PMID 17570479]
12. BRAF: Ser364 [KEA; PMID 17570479]; Thr373 [NCI-PID; PMID 12917261, 1386920]
13. BTK: Tyr223 [BEL-Large-Corpus; PMID 12417015]
14. CACNB2: Ser533 [KEA; PMID 17570479]; Ser534 [KEA; PMID 17570479]
15. CAMK2A: Thr286 [KEA; PMID 17570479]
16. CAMK2D: Thr287 [KEA; PMID 17570479]
17. CARD11: Ser559 [Reactome]; Ser644 [Reactome]; Ser652 [Reactome]
18. CASP6: Ser257 [KEA; PMID 17570479]
19. CD3G: Ser145 [KEA; PMID 17570479]
20. CDC27: Ser312 [KEA; PMID 17570479]; Thr313 [KEA; PMID 17570479]; Thr329 [KEA; PMID 17570479]
21. CDH17: Ser548 [KEA; PMID 17570479]
22. CDK13: Thr442 [KEA; PMID 17570479]
23. CEBPB: Thr266 [KEA; PMID 17570479]
24. CHRM2: Thr310 [KEA; PMID 17570479]; Ser311 [KEA; PMID 17570479]
25. CLSPN: Ser895 [KEA; PMID 17570479]
26. CNN1: Thr184 [KEA; PMID 17570479]
27. CREB1: Ser129 [KEA; PMID 17570479]; Ser133 [KEA; PMID 17570479]
28. CRYAA: Thr140 [KEA; PMID 17570479]
29. CRYBA1: Ser160 [KEA; PMID 17570479]
30. CTNNB1: Ser33 [KEA; PMID 17570479]; Thr41 [KEA; PMID 17570479]; Ser45 [KEA; PMID 17570479]
31. CTNND1: Ser352 [KEA; PMID 17570479]
32. CYP2C18: Ser99 [KEA; PMID 17570479]
33. DCX: Ser322 [KEA; PMID 17570479]; Thr326 [KEA; PMID 17570479]
34. DES: Ser6 [KEA; PMID 17570479]; Ser12 [KEA; PMID 17570479]
35. DLGAP1: Ser446 [KEA; PMID 17570479]
36. DLGAP2: Ser440 [KEA; PMID 17570479]
37. DNAJC13: Ser1843 [KEA; PMID 17570479]
38. DRD1: Thr360 [KEA; PMID 17570479]
39. EDAR: Ser324 [KEA; PMID 17570479]
40. EEF2K: Ser366 [KEA; PMID 17570479]
41. EGFR: Ser768 [KEA; PMID 17570479]; Ser1028 [KEA; PMID 17570479]
42. EIF2AK2: Thr88 [KEA; PMID 17570479]; Ser242 [KEA; PMID 17570479]; Thr258 [KEA; PMID 17570479]; Thr451 [KEA; PMID 17570479]
43. EMSY: Ser209 [KEA; PMID 17570479]
44. EPS15L1: Ser241 [KEA; PMID 17570479]
45. ERBB2: Thr686 [KEA; PMID 17570479]
46. F2R: Ser396 [KEA; PMID 17570479]; Ser413 [KEA; PMID 17570479]; Thr425 [KEA; PMID 17570479]
47. FLNB: Ser1937 [KEA; PMID 17570479]
48. GABRB2: Ser434 [KEA; PMID 17570479]
49. GABRG2: Ser366 [KEA; PMID 17570479]
50. GFAP: Ser8 [KEA; PMID 17570479]
51. GRAP2: Thr262 [KEA; PMID 17570479]
52. GRIA2: Ser683 [KEA; PMID 17570479]; Ser717 [KEA; PMID 17570479]
53. GRIN1: Ser889 [KEA; PMID 17570479]; Ser890 [KEA; PMID 17570479]; Ser896 [KEA; PMID 17570479]; Ser897 [KEA; PMID 17570479]
54. GRK1: Ser21 [KEA; PMID 17570479]
55. GRK5: Thr485 [KEA; PMID 17570479]
56. GRK6: Thr485 [KEA; PMID 17570479]
57. GSK3B: Thr402 [KEA; PMID 17570479]
58. GYS1: Ser640 [KEA; PMID 17570479]; Ser641 [KEA; PMID 17570479]
59. H1-3: Ser103 [KEA; PMID 17570479]
60. HMGA1: Thr77 [KEA; PMID 17570479]
61. HMGB2: Ser34 [KEA; PMID 17570479]
62. HNRNPUL1: Ser512 [KEA; PMID 17570479]
63. HSPB1: Ser86 [KEA; PMID 17570479]
64. IFI16: Ser132 [KEA; PMID 17570479]
65. IRF3: Thr404 [KEA; PMID 17570479]
66. IRS2: Ser306 [Sparser; PMID 24440741]; Ser679 [Sparser; PMID 24440741]
67. JADE1: Ser392 [PhosphoNetworks]
68. KIF22: Thr463 [KEA; PMID 17570479]
69. KIT: Ser741 [KEA; PMID 17570479]
70. LBR: Ser80 [KEA; PMID 17570479]
71. LIMK1: Thr508 [KEA; PMID 17570479]
72. LIMK2: Thr505 [KEA; PMID 17570479]
73. LMNA: Thr409 [KEA; PMID 17570479]; Ser423 [KEA; PMID 17570479]; Ser525 [KEA; PMID 17570479]
74. MAD2L1: Ser195 [KEA; PMID 17570479]
75. MAP1B: Ser544 [KEA; PMID 17570479]
76. MAP2K5: Thr315 [KEA; PMID 17570479]
77. MAP3K8: Ser413 [KEA; PMID 17570479]
78. MAP4: Ser941 [KEA; PMID 17570479]
79. MAPK1: Thr185 [NCI-PID; PMID 10327068, 8903320]; Tyr187 [NCI-PID; PMID 10327068, 8903320]
80. MAPK3: Thr202 [NCI-PID; PMID 10327068, 8903320]; Tyr204 [NCI-PID; PMID 10327068, 8903320]
81. MAPK8: Thr183 [NCI-PID; PMID 12917261, 9891069]; Tyr185 [NCI-PID; PMID 12917261, 9891069]
82. MPZ: Ser210 [KEA; PMID 17570479]; Ser228 [KEA; PMID 17570479]; Ser233 [KEA; PMID 17570479]; Ser243 [KEA; PMID 17570479]
83. MS4A1: Ser231 [KEA; PMID 17570479]
84. MYO3A: Ser1355 [KEA; PMID 17570479]
85. NCF1: Ser348 [Reactome]
86. NCOA6: Thr1321 [KEA; PMID 17570479]
87. NFATC3: Thr204 [KEA; PMID 17570479]
88. NFKB2: Ser869 [KEA; PMID 17570479]
89. NOLC1: Thr610 [KEA; PMID 17570479]
90. NOS3: Ser1177 [REACH; PMID 23204109]
91. NPR1: Thr532 [KEA; PMID 17570479]; Ser534 [KEA; PMID 17570479]
92. NPR2: Thr516 [KEA; PMID 17570479]; Ser518 [KEA; PMID 17570479]
93. NR4A1: Ser351 [KEA; PMID 17570479]
94. OTUD7B: Ser464 [KEA; PMID 17570479]
95. P2RY4: Ser334 [KEA; PMID 17570479]
96. PAK2: Ser20 [KEA; PMID 17570479]; Ser197 [KEA; PMID 17570479]
97. PAPOLB: Ser552 [KEA; PMID 17570479]
98. PCYT1A: Ser333 [KEA; PMID 17570479]
99. PCYT1B: Ser315 [KEA; PMID 17570479]; Thr325 [KEA; PMID 17570479]
100. PDE3B: Ser296 [KEA; PMID 17570479]
101. PDE4B: Ser133 [KEA; PMID 17570479]
102. PFKFB2: Thr475 [KEA; PMID 17570479]; Ser483 [KEA; PMID 17570479]
103. PHKA1: Ser1007 [KEA; PMID 17570479]
104. PIGR: Ser673 [KEA; PMID 17570479]
105. PKP4: Ser336 [KEA; PMID 17570479]
106. PLEC: Ser1487 [KEA; PMID 17570479]; Ser1721 [KEA; PMID 17570479]; Ser4386 [KEA; PMID 17570479]; Ser4389 [KEA; PMID 17570479]; Thr4623 [KEA; PMID 17570479]
107. PPP1CC: Thr318 [KEA; PMID 17570479]
108. PPP1R14A: Ser12 [KEA; PMID 17570479]; Thr38 [KEA; PMID 17570479]
109. PPP1R14B: Thr57 [KEA; PMID 17570479]
110. PPP1R1B: Ser42 [KEA; PMID 17570479]
111. PPP1R9B: Ser94 [KEA; PMID 17570479]
112. PRKCA: Thr638 [Reactome]; Ser657 [Reactome]
113. PRKCD: Ser645 [Reactome]; Ser664 [Reactome]
114. PRKCZ: Thr560 [Reactome]
115. PRKDC: Thr2647 [KEA; PMID 17570479]
116. PTHLH: Thr108 [KEA; PMID 17570479]
117. RAF1: Thr268 [NCI-PID; PMID 12917261, 1386920]; Ser338 [REACH; PMID 22826029]; Ser621 [NCI-PID; PMID 12917261, 1386920]
118. RANGAP1: Thr436 [KEA; PMID 17570479]
119. RB1: Ser780 [REACH, Sparser; PMID 29088742]
120. RBL2: Thr642 [KEA; PMID 17570479]; Ser962 [KEA; PMID 17570479]; Thr974 [KEA; PMID 17570479]
121. RHO: Thr336 [KEA; PMID 17570479]; Ser338 [KEA; PMID 17570479]
122. RIGI: Ser8 [REACH; PMID 25023063]; Thr170 [REACH; PMID 25023063]
123. RIPK1: Ser389 [KEA; PMID 17570479]
124. RPS6KB2: Thr388 [KEA; PMID 17570479]
125. SAFB: Thr416 [KEA; PMID 17570479]; Ser604 [KEA; PMID 17570479]
126. SASH3: Ser27 [KEA; PMID 17570479]
127. SCN2A: Ser1506 [KEA; PMID 17570479]
128. SHC1: Ser36 [REACH, Sparser; PMID 20157513, 22286106, 23209752, 24475205, 27574400, 28739512, 29849865, 30459314]
129. SNRNP70: Ser137 [KEA; PMID 17570479]; Ser140 [KEA; PMID 17570479]
130. SP4: Thr138 [KEA; PMID 17570479]
131. SPAG9: Ser732 [KEA; PMID 17570479]
132. SPHK1: Ser225 [Reactome]
133. SPTAN1: Ser1323 [KEA; PMID 17570479]
134. SPTBN1: Ser2160 [KEA; PMID 17570479]
135. SRRM1: Thr435 [KEA; PMID 17570479]; Ser532 [KEA; PMID 17570479]
136. SRRM2: Thr274 [KEA; PMID 17570479]; Ser782 [KEA; PMID 17570479]; Ser931 [KEA; PMID 17570479]; Ser1423 [KEA; PMID 17570479]; Ser1522 [KEA; PMID 17570479]; Ser1600 [KEA; PMID 17570479]; Ser1848 [KEA; PMID 17570479]
137. STK4: Thr183 [KEA; PMID 17570479]
138. STMN2: Ser73 [KEA; PMID 17570479]
139. TBC1D4: Ser588 [KEA; PMID 17570479]
140. TBXA2R: Ser331 [NCI-PID; PMID 11516166, 14530262, 17466390, 9560198, 9915793]; Thr337 [NCI-PID; PMID 11015313, 11516166, 14530262, 15100160, 16956790, 17466390, 7961988, 9054415, 9560198, 9915793]
141. TERT: Ser227 [KEA; PMID 17570479]; Ser824 [KEA; PMID 17570479]; Ser1125 [KEA; PMID 17570479]
142. TFEB: Ser462 [REACH, Sparser; PMID 31987928]; Ser463 [REACH, Sparser; PMID 31987928]; Ser469 [REACH, Sparser; PMID 31987928, 34905649]
143. TMPO: Ser166 [KEA; PMID 17570479]; Ser166 [KEA; PMID 17570479]
144. TNNI3: Ser77 [KEA; PMID 17570479]
145. TNNT2: Thr199 [KEA; PMID 17570479]
146. TP53: Ser371 [KEA; PMID 17570479]; Ser376 [KEA; PMID 17570479]; Ser378 [KEA; PMID 17570479]
147. TRRAP: Ser2051 [KEA; PMID 17570479]
148. UBE4B: Ser101 [KEA; PMID 17570479]
149. VDR: Ser51 [RLIMS-P; PMID 8392065]
150. VIM: Ser8 [KEA; PMID 17570479]; Ser9 [KEA; PMID 17570479]; Ser25 [KEA; PMID 17570479]
151. VPS72: Thr86 [KEA; PMID 17570479]
152. VRK1: Thr305 [KEA; PMID 17570479]; Thr355 [KEA; PMID 17570479]; Thr390 [KEA; PMID 17570479]
153. WIPF1: Ser488 [KEA; PMID 17570479]
154. WNK1: Thr60 [KEA; PMID 17570479]
155. XRCC4: Thr323 [KEA; PMID 17570479]
156. YWHAZ: Ser58 [KEA; PMID 17570479]
157. ZMYM2: Ser362 [KEA; PMID 17570479]